Organism: Talaromyces amestolkiae. Proteins placed by automatic annotation (unreviewed entries).

Sub-pathway: D-ribose 5-phosphate from D-ribulose 5-phosphate (non-oxidative stage)
Step 1 of 1: ribose-5-phosphate isomerase (EC 5.3.1.6). Genes: BHQ10_005517 (A0A364L131)
  aldehydo-D-ribose 5-phosphate = D-ribulose 5-phosphate [RHEA:14657]

Sub-pathway: D-glyceraldehyde 3-phosphate and beta-D-fructose 6-phosphate from D-ribose 5-phosphate and D-xylulose 5-phosphate (non-oxidative stage)
Step 2 of 3: transaldolase (EC 2.2.1.2). Genes: BHQ10_004043 (A0A364KX10), BHQ10_004817 (A0A364KZ29), BHQ10_007706 (A0A364L7B2)
  D-sedoheptulose 7-phosphate + D-glyceraldehyde 3-phosphate = D-erythrose 4-phosphate + beta-D-fructose 6-phosphate [RHEA:17053]

Sub-pathway: D-ribulose 5-phosphate from D-glucose 6-phosphate (oxidative stage)
Step 1 of 3: glucose-6-phosphate dehydrogenase (NADP(+)) (EC 1.1.1.49); glucose-6-phosphate dehydrogenase [NAD(P)(+)] (EC 1.1.1.363). Genes: BHQ10_008253 (A0A364L958)
  D-glucose 6-phosphate + NADP(+) = 6-phospho-D-glucono-1,5-lactone + NADPH + H(+) [RHEA:15841]
Step 2 of 3: 6-phosphogluconolactonase (EC 3.1.1.31). Genes: BHQ10_005424 (A0A364L0S4)
  6-phospho-D-glucono-1,5-lactone + H2O = 6-phospho-D-gluconate + H(+) [RHEA:12556]
Step 3 of 3: phosphogluconate dehydrogenase (NADP(+)-dependent, decarboxylating) (EC 1.1.1.44). Genes: BHQ10_002413 (A0A364KSB9), BHQ10_006999 (A0A364L590)
  6-phospho-D-gluconate + NADP(+) = D-ribulose 5-phosphate + CO2 + NADPH [RHEA:10116]

Sub-pathway: D-xylulose 5-phosphate from D-ribulose 5-phosphate (non-oxidative stage)
Step 1 of 1: ribulose-phosphate 3-epimerase (EC 5.1.3.1). Genes: BHQ10_009869 (A0A364LDI2)
  D-ribulose 5-phosphate = D-xylulose 5-phosphate [RHEA:13677]

Pathway: pentose phosphate pathway (carbohydrate degradation) in Talaromyces amestolkiae.
